A KEGG organism pathway
Organism: Megasphaera massiliensis (Prokaryotes > Bacteria > other Bacillota > Megasphaera)
Projected from a reference pathway through KEGG orthologs, so not all of it need apply to this organism.

[Reactions]
* L-Glutamate => L-Glutamyl 5-phosphate. ATP + L-Glutamate <=> ADP + L-Glutamyl 5-phosphate (R00239, EC 2.7.2.11). Catalysed by glutamate 5-kinase: proB (LCQ47_11235).
* L-Glutamyl 5-phosphate => L-Glutamate 5-semialdehyde. L-Glutamate 5-semialdehyde + Orthophosphate + NADP+ <=> L-Glutamyl 5-phosphate + NADPH + H+ (R03313, EC 1.2.1.41). Catalysed by glutamate-5-semialdehyde dehydrogenase: LCQ47_11240.

Name of this pathway: Carbapenem biosynthesis - Megasphaera massiliensis
KEGG pathway mmax00332
Class: Metabolism > Biosynthesis of other secondary metabolites
